Pathway: Glutathione metabolism - Burkholderia cenocepacia H111
KEGG pathway bceo00480
Organism: Burkholderia cenocepacia H111 (Prokaryotes > Bacteria > Betaproteobacteria > Burkholderia)
Genes are placed on KEGG's reference pathway by orthology. The organism may not use every step.
Class: Metabolism > Metabolism of other amino acids

[Glutathione biosynthesis, glutamate => glutathione (module M00118, complete in this genome)]
1. L-Glutamate => gamma-L-Glutamyl-L-cysteine. ATP + L-Glutamate + L-Cysteine <=> ADP + Orthophosphate + gamma-L-Glutamyl-L-cysteine (R00894, EC 6.3.2.2). Catalysed by glutamate---cysteine ligase: gshA (I35_2934), I35_3226; glutamate---cysteine ligase / carboxylate-amine ligase: I35_0002.
2. gamma-L-Glutamyl-L-cysteine => Glutathione. ATP + gamma-L-Glutamyl-L-cysteine + Glycine <=> ADP + Orthophosphate + Glutathione (R00497, EC 6.3.2.3). Catalysed by glutathione synthase: gshB (I35_2933).

[Further reactions]
  5-Oxoproline => L-Glutamate. ATP + 5-Oxoproline + 2 H2O <=> ADP + Orthophosphate + L-Glutamate (R00251, EC 3.5.2.9). Catalysed by 5-oxoprolinase (ATP-hydrolysing): I35_4473; 5-oxoprolinase (ATP-hydrolysing) subunit A: I35_3114, I35_3003; 5-oxoprolinase (ATP-hydrolysing) subunit B: I35_3112; 5-oxoprolinase (ATP-hydrolysing) subunit C: I35_3113.
  NADPH + Glutathione disulfide => NADP+ + Glutathione. 2 Glutathione + NADP+ <=> Glutathione disulfide + NADPH + H+ (R00115, EC 1.8.1.7). Catalysed by glutathione reductase (NADPH): gor (I35_3080).
  Glutathione => Glutathione disulfide. Hydrogen peroxide + 2 Glutathione <=> Glutathione disulfide + 2 H2O (R00274, EC 1.11.1.9). Catalysed by glutathione peroxidase: gpo (I35_2032).
  Glutathione => Cys-Gly + L-Glutamate. Glutathione + H2O <=> Cys-Gly + L-Glutamate (R00494, EC 3.4.19.13). Catalysed by gamma-glutamyltranspeptidase / glutathione hydrolase: I35_2738, I35_7874, ggt2 (I35_5158), I35_2951, ggt (I35_5780).
  Cys-Gly => Glycine + L-Cysteine. Cys-Gly + H2O <=> L-Cysteine + Glycine (R00899, EC 3.4.11.1, 3.4.11.2). Catalysed by leucyl aminopeptidase: pepA (I35_2536); aminopeptidase N: pepN (I35_0877), I35_0349.
  Glutathione + L-Amino acid => (5-L-Glutamyl)-L-amino acid + Cys-Gly. Glutathione + L-Amino acid <=> Cys-Gly + (5-L-Glutamyl)-L-amino acid (R01262, EC 2.3.2.2). Catalysed by gamma-glutamyltranspeptidase / glutathione hydrolase: I35_2738, I35_7874, ggt2, I35_2951, ggt.
  RX + Glutathione => R-S-Glutathione. RX + Glutathione <=> Halide + R-S-Glutathione (R03522, EC 2.5.1.18). Catalysed by glutathione S-transferase: I35_3107, I35_0175, I35_4339, I35_0544, I35_4486, I35_2245, I35_3017, I35_3025, I35_4601, I35_4791, I35_4899, I35_6538, I35_6561, I35_4673, I35_7062, I35_4408.
  R-S-Glutathione => R-S-Cysteinylglycine + L-Glutamate. R-S-Glutathione + H2O <=> R-S-Cysteinylglycine + L-Glutamate (R03916, EC 2.3.2.2). Catalysed by gamma-glutamyltranspeptidase / glutathione hydrolase: I35_2738, I35_7874, ggt2, I35_2951, ggt.
  R-S-Cysteinylglycine => S-Substituted L-cysteine + Glycine. R-S-Cysteinylglycine + H2O <=> S-Substituted L-cysteine + Glycine (R04951, EC 3.4.11.1, 3.4.11.2). Catalysed by leucyl aminopeptidase: pepA; aminopeptidase N: pepN, I35_0349.
  Glutathione <=> Cys-Gly + 5-Oxoproline (R11861, EC 4.3.2.7). Catalysed by glutathione-specific gamma-glutamylcyclotransferase: chaC (I35_2760).
  Glutathione => Glutathione disulfide. 2 Glutathione + ROOH <=> Glutathione disulfide + H2O + ROH (R12578, EC 1.11.1.27). Catalysed by glutaredoxin/glutathione-dependent peroxiredoxin: I35_0419.
  NADP+ => NADPH. Isocitrate + NADP+ <=> 2-Oxoglutarate + CO2 + NADPH + H+ (R00267, EC 1.1.1.42). Catalysed by isocitrate dehydrogenase: Isocitrate dehydrogenase [NADP] (I35_2595), I35_2596.
  NADP+ => NADPH. 6-Phospho-D-gluconate + NADP+ <=> D-Ribulose 5-phosphate + CO2 + NADPH + H+ (R01528, EC 1.1.1.44). Catalysed by 6-phosphogluconate dehydrogenase: gnd (I35_4861).
  NADP+ => NADPH. beta-D-Glucose 6-phosphate + NADP+ <=> D-Glucono-1,5-lactone 6-phosphate + NADPH + H+ (R02736, EC 1.1.1.363, 1.1.1.49). Catalysed by glucose-6-phosphate 1-dehydrogenase: zwf (I35_6498), zwf (I35_0826).
  L-Ornithine => Putrescine. L-Ornithine <=> Putrescine + CO2 (R00670, EC 4.1.1.17). Catalysed by ornithine decarboxylase: speF (I35_4955).
  Putrescine => Spermidine. S-Adenosylmethioninamine + Putrescine <=> 5'-Methylthioadenosine + Spermidine (R01920, EC 2.5.1.16). Catalysed by spermidine synthase: I35_7500, I35_5927, I35_0485.
  Cadaverine => Aminopropylcadaverine. S-Adenosylmethioninamine + Cadaverine <=> 5'-Methylthioadenosine + Aminopropylcadaverine (R08359, EC 2.5.1.16). Catalysed by spermidine synthase: I35_7500, I35_5927, I35_0485.

[Modules complete in this genome]
  Glutathione biosynthesis, glutamate => glutathione (M00118)
